D-ribose degradation in Streptomyces swartbergensis

Class: Carbohydrate metabolism. Proteins placed by automatic annotation (unreviewed entries).

Sub-pathway: D-ribose 5-phosphate from beta-D-ribopyranose
Step 1 of 2: D-ribose pyranase (EC 5.4.99.62). Genes: rbsD (CA983_36310, A0A243RFN2)
  beta-D-ribopyranose = beta-D-ribofuranose [RHEA:25432]
Step 2 of 2: ribokinase (EC 2.7.1.15). Genes: rbsK (CA983_36305, A0A243RFM2)
  D-ribose + ATP = D-ribose 5-phosphate + ADP + H(+) [RHEA:13697]
